MapMan bin: Protein modification > phosphorylation > protein kinase (TTK)
Species: Brassica oleracea
Database: MapMan bin assignment (PLAZA 5.0)
Identifier: 18.4.16
Parent bin: Protein modification > phosphorylation

Genes assigned to this bin (2):
- BolC6t38247H
- BolC6t40191H
